A KEGG organism pathway
Organism: Hippoglossus stenolepis (Pacific halibut) (Eukaryotes > Animals > Fishes > other Teleostei) (part 2 of 2)
Projected from a reference pathway through KEGG orthologs, so not all of it need apply to this organism.

Genes
- 124853270: U5 spliceosomal RNA [K14279]
- 124853271: U5 spliceosomal RNA [K14279]
- 124853272: U5 spliceosomal RNA [K14279]
- 124853273: U5 spliceosomal RNA [K14279]
- 124853274: U5 spliceosomal RNA [K14279]
- 124853275: U5 spliceosomal RNA [K14279]
- 124853276: U2 spliceosomal RNA [K14277]
- 124853277: U5 spliceosomal RNA [K14279]
- 124853278: U5 spliceosomal RNA [K14279]
- 124853279: U5 spliceosomal RNA [K14279]
- 124853309: U2 spliceosomal RNA [K14277]
- 124853315: U5 spliceosomal RNA [K14279]
- 124853317: U5 spliceosomal RNA [K14279]
- 124853318: U5 spliceosomal RNA [K14279]
- 124853319: U5 spliceosomal RNA [K14279]
- 124853320: U2 spliceosomal RNA [K14277]
- 124853321: U5 spliceosomal RNA [K14279]
- 124853322: U5 spliceosomal RNA [K14279]
- 124853323: U5 spliceosomal RNA [K14279]
- 124853324: U5 spliceosomal RNA [K14279]
- 124853325: U5 spliceosomal RNA [K14279]
- 124853326: U5 spliceosomal RNA [K14279]
- 124853327: U5 spliceosomal RNA [K14279]
- 124853330: U5 spliceosomal RNA [K14279]
- 124853332: U5 spliceosomal RNA [K14279]
- 124853333: U5 spliceosomal RNA [K14279]
- 124853334: U5 spliceosomal RNA [K14279]
- 124853335: U5 spliceosomal RNA [K14279]
- 124853337: U5 spliceosomal RNA [K14279]
- 124853345: U5 spliceosomal RNA [K14279]
- 124853346: U5 spliceosomal RNA [K14279]
- 124853348: U5 spliceosomal RNA [K14279]
- 124853349: U5 spliceosomal RNA [K14279]
- 124853350: U5 spliceosomal RNA [K14279]
- 124853356: U5 spliceosomal RNA [K14279]
- 124853357: U5 spliceosomal RNA [K14279]
- 124853358: U1 spliceosomal RNA [K14276]
- 124853360: U5 spliceosomal RNA [K14279]
- 124853361: U5 spliceosomal RNA [K14279]
- 124853362: U5 spliceosomal RNA [K14279]
- 124853363: U5 spliceosomal RNA [K14279]
- 124853364: U2 spliceosomal RNA [K14277]
- 124853365: U5 spliceosomal RNA [K14279]
- 124853367: U5 spliceosomal RNA [K14279]
- 124853368: U5 spliceosomal RNA [K14279]
- 124853369: U5 spliceosomal RNA [K14279]
- 124853374: U2 spliceosomal RNA [K14277]
- 124853378: U5 spliceosomal RNA [K14279]
- 124853379: U5 spliceosomal RNA [K14279]
- 124853380: U5 spliceosomal RNA [K14279]
- 124853381: U5 spliceosomal RNA [K14279]
- 124853382: U5 spliceosomal RNA [K14279]
- 124853383: U5 spliceosomal RNA [K14279]
- 124853384: U5 spliceosomal RNA [K14279]
- 124853386: U5 spliceosomal RNA [K14279]
- 124853387: U5 spliceosomal RNA [K14279]
- 124853388: U5 spliceosomal RNA [K14279]
- 124853389: U5 spliceosomal RNA [K14279]
- 124853392: U5 spliceosomal RNA [K14279]
- 124853393: U5 spliceosomal RNA [K14279]
- 124853394: U5 spliceosomal RNA [K14279]
- 124853395: U5 spliceosomal RNA [K14279]
- 124853396: U2 spliceosomal RNA [K14277]
- 124853397: U5 spliceosomal RNA [K14279]
- 124853398: U5 spliceosomal RNA [K14279]
- 124853399: U5 spliceosomal RNA [K14279]
- 124853400: U5 spliceosomal RNA [K14279]
- 124853401: U5 spliceosomal RNA [K14279]
- 124853402: U5 spliceosomal RNA [K14279]
- 124853403: U5 spliceosomal RNA [K14279]
- 124853404: U5 spliceosomal RNA [K14279]
- 124853405: U5 spliceosomal RNA [K14279]
- 124853406: U5 spliceosomal RNA [K14279]
- 124853407: U2 spliceosomal RNA [K14277]
- 124853408: U5 spliceosomal RNA [K14279]
- 124853409: U5 spliceosomal RNA [K14279]
- 124853410: U5 spliceosomal RNA [K14279]
- 124853411: U5 spliceosomal RNA [K14279]
- 124853412: U5 spliceosomal RNA [K14279]
- 124853413: U5 spliceosomal RNA [K14279]
- 124853414: U5 spliceosomal RNA [K14279]
- 124853415: U5 spliceosomal RNA [K14279]
- 124853416: U5 spliceosomal RNA [K14279]
- 124853417: U5 spliceosomal RNA [K14279]
- 124853418: U2 spliceosomal RNA [K14277]
- 124853419: U5 spliceosomal RNA [K14279]
- 124853420: U5 spliceosomal RNA [K14279]
- 124853421: U5 spliceosomal RNA [K14279]
- 124853422: U5 spliceosomal RNA [K14279]
- 124853423: U5 spliceosomal RNA [K14279]
- 124853424: U5 spliceosomal RNA [K14279]
- 124853426: U5 spliceosomal RNA [K14279]
- 124853427: U5 spliceosomal RNA [K14279]
- 124853428: U5 spliceosomal RNA [K14279]
- 124853429: U2 spliceosomal RNA [K14277]
- 124853430: U5 spliceosomal RNA [K14279]
- 124853431: U5 spliceosomal RNA [K14279]
- 124853433: U5 spliceosomal RNA [K14279]
- 124853435: U5 spliceosomal RNA [K14279]
- 124853436: U5 spliceosomal RNA [K14279]
- 124853437: U5 spliceosomal RNA [K14279]
- 124853438: U5 spliceosomal RNA [K14279]
- 124853439: U5 spliceosomal RNA [K14279]
- 124853440: U5 spliceosomal RNA [K14279]
- 124853441: U2 spliceosomal RNA [K14277]
- 124853442: U5 spliceosomal RNA [K14279]
- 124853443: U5 spliceosomal RNA [K14279]
- 124853444: U5 spliceosomal RNA [K14279]
- 124853445: U5 spliceosomal RNA [K14279]
- 124853446: U5 spliceosomal RNA [K14279]
- 124853447: U5 spliceosomal RNA [K14279]
- 124853448: U5 spliceosomal RNA [K14279]
- 124853449: U5 spliceosomal RNA [K14279]
- 124853450: U5 spliceosomal RNA [K14279]
- 124853451: U5 spliceosomal RNA [K14279]
- 124853452: U2 spliceosomal RNA [K14277]
- 124853453: U5 spliceosomal RNA [K14279]
- 124853454: U5 spliceosomal RNA [K14279]
- 124853455: U5 spliceosomal RNA [K14279]
- 124853456: U5 spliceosomal RNA [K14279]
- 124853457: U5 spliceosomal RNA [K14279]
- 124853458: U5 spliceosomal RNA [K14279]
- 124853459: U5 spliceosomal RNA [K14279]
- 124853460: U5 spliceosomal RNA [K14279]
- 124853463: U2 spliceosomal RNA [K14277]
- 124853464: U5 spliceosomal RNA [K14279]
- 124853465: U5 spliceosomal RNA [K14279]
- 124853467: U5 spliceosomal RNA [K14279]
- 124853468: U5 spliceosomal RNA [K14279]
- 124853470: U5 spliceosomal RNA [K14279]
- 124853471: U5 spliceosomal RNA [K14279]
- 124853472: U5 spliceosomal RNA [K14279]
- 124853473: U5 spliceosomal RNA [K14279]
- 124853475: U2 spliceosomal RNA [K14277]
- 124853477: U5 spliceosomal RNA [K14279]
- 124853480: U5 spliceosomal RNA [K14279]
- 124853481: U5 spliceosomal RNA [K14279]
- 124853482: U5 spliceosomal RNA [K14279]
- 124853483: U5 spliceosomal RNA [K14279]
- 124853484: U5 spliceosomal RNA [K14279]
- 124853486: U5 spliceosomal RNA [K14279]
- 124853489: U5 spliceosomal RNA [K14279]
- 124853490: U5 spliceosomal RNA [K14279]
- 124853491: U5 spliceosomal RNA [K14279]
- 124853492: U5 spliceosomal RNA [K14279]
- 124853497: U5 spliceosomal RNA [K14279]
- 124853498: U2 spliceosomal RNA [K14277]
- 124853500: U5 spliceosomal RNA [K14279]
- 124853501: U5 spliceosomal RNA [K14279]
- 124853503: U5 spliceosomal RNA [K14279]
- 124853504: U5 spliceosomal RNA [K14279]
- 124853505: U5 spliceosomal RNA [K14279]
- 124853509: U2 spliceosomal RNA [K14277]
- 124853519: U5 spliceosomal RNA [K14279]
- 124853520: U2 spliceosomal RNA [K14277]
- 124853521: U5 spliceosomal RNA [K14279]
- 124853522: U5 spliceosomal RNA [K14279]
- 124853523: U5 spliceosomal RNA [K14279]
- 124853525: U5 spliceosomal RNA [K14279]
- 124853528: U5 spliceosomal RNA [K14279]
- 124853529: U5 spliceosomal RNA [K14279]
- 124853531: U2 spliceosomal RNA [K14277]
- 124853532: U5 spliceosomal RNA [K14279]
- 124853533: U5 spliceosomal RNA [K14279]
- 124853534: U5 spliceosomal RNA [K14279]
- 124853535: U5 spliceosomal RNA [K14279]
- 124853536: U5 spliceosomal RNA [K14279]
- 124853538: U5 spliceosomal RNA [K14279]
- 124853541: U5 spliceosomal RNA [K14279]
- 124853543: U5 spliceosomal RNA [K14279]
- 124853547: U5 spliceosomal RNA [K14279]
- 124853548: U5 spliceosomal RNA [K14279]
- 124853549: U5 spliceosomal RNA [K14279]
- 124853550: U5 spliceosomal RNA [K14279]
- 124853553: U2 spliceosomal RNA [K14277]
- 124853554: U5 spliceosomal RNA [K14279]
- 124853557: U5 spliceosomal RNA [K14279]
- 124853559: U5 spliceosomal RNA [K14279]
- 124853564: U2 spliceosomal RNA [K14277]
- 124853566: U5 spliceosomal RNA [K14279]
- 124853567: U5 spliceosomal RNA [K14279]
- 124853568: U5 spliceosomal RNA [K14279]
- 124853571: U5 spliceosomal RNA [K14279]
- 124853572: U5 spliceosomal RNA [K14279]
- 124853574: U2 spliceosomal RNA [K14277]
- 124853575: U5 spliceosomal RNA [K14279]
- 124853577: U5 spliceosomal RNA [K14279]
- 124853578: U5 spliceosomal RNA [K14279]
- 124853579: U5 spliceosomal RNA [K14279]
- 124853580: U1 spliceosomal RNA [K14276]
- 124853582: U5 spliceosomal RNA [K14279]
- 124853583: U5 spliceosomal RNA [K14279]
- 124853584: U5 spliceosomal RNA [K14279]
- 124853586: U2 spliceosomal RNA [K14277]
- 124853590: U5 spliceosomal RNA [K14279]
- 124853591: U5 spliceosomal RNA [K14279]
- 124853593: U5 spliceosomal RNA [K14279]
- 124853595: U5 spliceosomal RNA [K14279]
- 124853596: U5 spliceosomal RNA [K14279]
- 124853597: U2 spliceosomal RNA [K14277]
- 124853598: U5 spliceosomal RNA [K14279]
- 124853599: U5 spliceosomal RNA [K14279]
- 124853600: U5 spliceosomal RNA [K14279]
- 124853601: U5 spliceosomal RNA [K14279]
- 124853602: U5 spliceosomal RNA [K14279]
- 124853603: U5 spliceosomal RNA [K14279]
- 124853605: U5 spliceosomal RNA [K14279]
- 124853606: U5 spliceosomal RNA [K14279]
- 124853608: U2 spliceosomal RNA [K14277]
- 124853611: U5 spliceosomal RNA [K14279]
- 124853612: U5 spliceosomal RNA [K14279]
- 124853613: U5 spliceosomal RNA [K14279]
- 124853614: U5 spliceosomal RNA [K14279]
- 124853615: U5 spliceosomal RNA [K14279]
- 124853616: U5 spliceosomal RNA [K14279]
- 124853618: U5 spliceosomal RNA [K14279]
- 124853621: U5 spliceosomal RNA [K14279]
- 124853622: U5 spliceosomal RNA [K14279]
- 124853623: U5 spliceosomal RNA [K14279]
- 124853625: U5 spliceosomal RNA [K14279]
- 124853631: U5 spliceosomal RNA [K14279]
- 124853632: U5 spliceosomal RNA [K14279]
- 124853633: U5 spliceosomal RNA [K14279]
- 124853634: U5 spliceosomal RNA [K14279]
- 124853635: U5 spliceosomal RNA [K14279]
- 124853636: U5 spliceosomal RNA [K14279]
- 124853638: U5 spliceosomal RNA [K14279]
- 124853639: U5 spliceosomal RNA [K14279]
- 124853643: U5 spliceosomal RNA [K14279]
- 124853644: U5 spliceosomal RNA [K14279]
- 124853645: U5 spliceosomal RNA [K14279]
- 124853646: U5 spliceosomal RNA [K14279]
- 124853647: U5 spliceosomal RNA [K14279]
- 124853648: U5 spliceosomal RNA [K14279]
- 124853649: U5 spliceosomal RNA [K14279]
- 124853651: U5 spliceosomal RNA [K14279]
- 124853653: U5 spliceosomal RNA [K14279]
- 124853654: U5 spliceosomal RNA [K14279]
- 124853655: U5 spliceosomal RNA [K14279]
- 124853656: U5 spliceosomal RNA [K14279]
- 124853657: U5 spliceosomal RNA [K14279]
- 124853658: U5 spliceosomal RNA [K14279]
- 124853659: U5 spliceosomal RNA [K14279]
- 124853661: U5 spliceosomal RNA [K14279]
- 124853662: U5 spliceosomal RNA [K14279]
- 124853663: U2 spliceosomal RNA [K14277]
- 124853664: U5 spliceosomal RNA [K14279]
- 124853665: U5 spliceosomal RNA [K14279]
- 124853667: U5 spliceosomal RNA [K14279]
- 124853668: U5 spliceosomal RNA [K14279]
- 124853669: U5 spliceosomal RNA [K14279]
- 124853671: U5 spliceosomal RNA [K14279]
- 124853675: U5 spliceosomal RNA [K14279]
- 124853676: U5 spliceosomal RNA [K14279]
- 124853677: U5 spliceosomal RNA [K14279]
- 124853679: U5 spliceosomal RNA [K14279]
- 124853680: U5 spliceosomal RNA [K14279]
- 124853684: U5 spliceosomal RNA [K14279]
- 124853685: U2 spliceosomal RNA [K14277]
- 124853686: U5 spliceosomal RNA [K14279]
- 124853688: U5 spliceosomal RNA [K14279]
- 124853691: U1 spliceosomal RNA [K14276]
- 124853692: U5 spliceosomal RNA [K14279]
- 124853693: U5 spliceosomal RNA [K14279]
- 124853694: U5 spliceosomal RNA [K14279]
- 124853695: U5 spliceosomal RNA [K14279]
- 124853696: U5 spliceosomal RNA [K14279]
- 124853697: U2 spliceosomal RNA [K14277]
- 124853698: U5 spliceosomal RNA [K14279]
- 124853699: U5 spliceosomal RNA [K14279]
- 124853700: U5 spliceosomal RNA [K14279]
- 124853701: U5 spliceosomal RNA [K14279]
- 124853702: U5 spliceosomal RNA [K14279]
- 124853703: U5 spliceosomal RNA [K14279]
- 124853706: U5 spliceosomal RNA [K14279]
- 124853709: U5 spliceosomal RNA [K14279]
- 124853710: U5 spliceosomal RNA [K14279]
- 124853712: U5 spliceosomal RNA [K14279]
- 124853713: U5 spliceosomal RNA [K14279]
- 124853714: U5 spliceosomal RNA [K14279]
- 124853715: U5 spliceosomal RNA [K14279]
- 124853717: U5 spliceosomal RNA [K14279]
- 124853718: U5 spliceosomal RNA [K14279]
- 124853720: U5 spliceosomal RNA [K14279]
- 124853721: U5 spliceosomal RNA [K14279]
- 124853722: U5 spliceosomal RNA [K14279]
- 124853724: U5 spliceosomal RNA [K14279]
- 124853733: U5 spliceosomal RNA [K14279]
- 124853734: U5 spliceosomal RNA [K14279]
- 124853736: U5 spliceosomal RNA [K14279]
- 124853742: U2 spliceosomal RNA [K14277]
- 124853745: U5 spliceosomal RNA [K14279]
- 124853746: U5 spliceosomal RNA [K14279]
- 124853747: U5 spliceosomal RNA [K14279]
- 124853748: U1 spliceosomal RNA [K14276]
- 124853749: U5 spliceosomal RNA [K14279]
- 124853750: U5 spliceosomal RNA [K14279]
- 124853752: U5 spliceosomal RNA [K14279]
- 124853759: U5 spliceosomal RNA [K14279]
- 124853760: U5 spliceosomal RNA [K14279]
- 124853761: U5 spliceosomal RNA [K14279]
- 124853765: U2 spliceosomal RNA [K14277]
- 124853766: U5 spliceosomal RNA [K14279]
- 124853768: U5 spliceosomal RNA [K14279]
- 124853769: U5 spliceosomal RNA [K14279]
- 124853770: U5 spliceosomal RNA [K14279]
- 124853773: U5 spliceosomal RNA [K14279]
- 124853774: U5 spliceosomal RNA [K14279]
- 124853775: U5 spliceosomal RNA [K14279]
- 124853776: U2 spliceosomal RNA [K14277]
- 124853779: U5 spliceosomal RNA [K14279]
- 124853780: U5 spliceosomal RNA [K14279]
- 124853781: U5 spliceosomal RNA [K14279]
- 124853782: U5 spliceosomal RNA [K14279]
- 124853785: U5 spliceosomal RNA [K14279]
- 124853786: U5 spliceosomal RNA [K14279]
- 124853787: U2 spliceosomal RNA [K14277]
- 124853788: U5 spliceosomal RNA [K14279]
- 124853789: U5 spliceosomal RNA [K14279]
- 124853790: U5 spliceosomal RNA [K14279]
- 124853791: U5 spliceosomal RNA [K14279]
- 124853793: U5 spliceosomal RNA [K14279]
- 124853794: U5 spliceosomal RNA [K14279]
- 124853795: U5 spliceosomal RNA [K14279]
- 124853798: U2 spliceosomal RNA [K14277]
- 124853799: U5 spliceosomal RNA [K14279]
- 124853800: U5 spliceosomal RNA [K14279]
- 124853801: U5 spliceosomal RNA [K14279]
- 124853802: U5 spliceosomal RNA [K14279]
- 124853804: U1 spliceosomal RNA [K14276]
- 124853810: U2 spliceosomal RNA [K14277]
- 124853811: U5 spliceosomal RNA [K14279]
- 124853812: U5 spliceosomal RNA [K14279]
- 124853815: U5 spliceosomal RNA [K14279]
- 124853818: U5 spliceosomal RNA [K14279]
- 124853821: U2 spliceosomal RNA [K14277]
- 124853822: U5 spliceosomal RNA [K14279]
- 124853827: U5 spliceosomal RNA [K14279]
- 124853828: U5 spliceosomal RNA [K14279]
- 124853830: U5 spliceosomal RNA [K14279]
- 124853833: U5 spliceosomal RNA [K14279]
- 124853839: U5 spliceosomal RNA [K14279]
- 124853844: U5 spliceosomal RNA [K14279]
- 124853845: U5 spliceosomal RNA [K14279]
- 124853846: U5 spliceosomal RNA [K14279]
- 124853847: U5 spliceosomal RNA [K14279]
- 124853852: U5 spliceosomal RNA [K14279]
- 124853853: U2 spliceosomal RNA [K14277]
- 124853856: U5 spliceosomal RNA [K14279]
- 124853857: U5 spliceosomal RNA [K14279]
- 124853858: U5 spliceosomal RNA [K14279]
- 124853860: U5 spliceosomal RNA [K14279]
- 124853862: U5 spliceosomal RNA [K14279]
- 124853863: U5 spliceosomal RNA [K14279]
- 124853866: U5 spliceosomal RNA [K14279]
- 124853868: U5 spliceosomal RNA [K14279]
- 124853869: U5 spliceosomal RNA [K14279]
- 124853870: U5 spliceosomal RNA [K14279]
- 124853871: U5 spliceosomal RNA [K14279]
- 124853872: U5 spliceosomal RNA [K14279]
- 124853878: U5 spliceosomal RNA [K14279]
- 124853879: U5 spliceosomal RNA [K14279]
- 124853881: U5 spliceosomal RNA [K14279]
- 124853882: U5 spliceosomal RNA [K14279]
- 124853883: U5 spliceosomal RNA [K14279]
- 124853884: U5 spliceosomal RNA [K14279]
- 124853886: U2 spliceosomal RNA [K14277]
- 124853887: U5 spliceosomal RNA [K14279]
- 124853888: U5 spliceosomal RNA [K14279]
- 124853889: U5 spliceosomal RNA [K14279]
- 124853891: U5 spliceosomal RNA [K14279]
- 124853898: U5 spliceosomal RNA [K14279]
- 124853901: U5 spliceosomal RNA [K14279]
- 124853903: U5 spliceosomal RNA [K14279]
- 124853904: U5 spliceosomal RNA [K14279]
- 124853905: U5 spliceosomal RNA [K14279]
- 124853906: U5 spliceosomal RNA [K14279]
- 124853907: U5 spliceosomal RNA [K14279]
- 124853909: U5 spliceosomal RNA [K14279]
- 124853912: U5 spliceosomal RNA [K14279]
- 124853916: U5 spliceosomal RNA [K14279]
- 124853917: U5 spliceosomal RNA [K14279]
- 124853919: U5 spliceosomal RNA [K14279]
- 124853922: U5 spliceosomal RNA [K14279]
- 124853924: U5 spliceosomal RNA [K14279]
- 124853928: U5 spliceosomal RNA [K14279]
- 124853932: U5 spliceosomal RNA [K14279]
- 124853933: U5 spliceosomal RNA [K14279]
- 124853934: U5 spliceosomal RNA [K14279]
- 124853935: U5 spliceosomal RNA [K14279]
- 124853938: U5 spliceosomal RNA [K14279]
- 124853939: U5 spliceosomal RNA [K14279]
- 124853940: U5 spliceosomal RNA [K14279]
- 124853942: U2 spliceosomal RNA [K14277]
- 124853945: U5 spliceosomal RNA [K14279]
- 124853946: U5 spliceosomal RNA [K14279]
- 124853947: U5 spliceosomal RNA [K14279]
- 124853948: U5 spliceosomal RNA [K14279]
- 124853949: U5 spliceosomal RNA [K14279]
- 124853953: U2 spliceosomal RNA [K14277]
- 124853954: U5 spliceosomal RNA [K14279]
- 124853957: U5 spliceosomal RNA [K14279]
- 124853958: U5 spliceosomal RNA [K14279]
- 124853959: U5 spliceosomal RNA [K14279]
- 124853967: U5 spliceosomal RNA [K14279]
- 124853970: U5 spliceosomal RNA [K14279]
- 124853971: U5 spliceosomal RNA [K14279]
- 124853978: U5 spliceosomal RNA [K14279]
- 124853983: U5 spliceosomal RNA [K14279]
- 124853994: U5 spliceosomal RNA [K14279]
- 124853995: U2 spliceosomal RNA [K14277]
- 124853996: U5 spliceosomal RNA [K14279]
- 124853998: U5 spliceosomal RNA [K14279]
- 124854004: U5 spliceosomal RNA [K14279]
- 124854006: U2 spliceosomal RNA [K14277]
- 124854007: U5 spliceosomal RNA [K14279]
- 124854010: U5 spliceosomal RNA [K14279]
- 124854013: U5 spliceosomal RNA [K14279]
- 124854015: U5 spliceosomal RNA [K14279]
- 124854016: U2 spliceosomal RNA [K14277]
- 124854017: U5 spliceosomal RNA [K14279]
- 124854022: U1 spliceosomal RNA [K14276]
- 124854028: U2 spliceosomal RNA [K14277]
- 124854036: U5 spliceosomal RNA [K14279]
- 124854039: U2 spliceosomal RNA [K14277]
- 124854041: U5 spliceosomal RNA [K14279]
- 124854042: U5 spliceosomal RNA [K14279]
- 124854047: U5 spliceosomal RNA [K14279]
- 124854050: U2 spliceosomal RNA [K14277]
- 124854058: U5 spliceosomal RNA [K14279]
- 124854061: U2 spliceosomal RNA [K14277]
- 124854062: U5 spliceosomal RNA [K14279]
- 124854064: U5 spliceosomal RNA [K14279]
- 124854074: U5 spliceosomal RNA [K14279]
- 124854080: U5 spliceosomal RNA [K14279]
- 124854082: U5 spliceosomal RNA [K14279]
- 124854089: U1 spliceosomal RNA [K14276]
- 124854090: U2 spliceosomal RNA [K14277]
- 124854091: U2 spliceosomal RNA [K14277]
- 124854092: U2 spliceosomal RNA [K14277]
- 124854093: U2 spliceosomal RNA [K14277]
- 124854094: U2 spliceosomal RNA [K14277]
- 124854095: U2 spliceosomal RNA [K14277]
- 124854096: U2 spliceosomal RNA [K14277]
- 124854097: U2 spliceosomal RNA [K14277]
- 124854099: U2 spliceosomal RNA [K14277]
- 124854100: U1 spliceosomal RNA [K14276]
- 124854101: U2 spliceosomal RNA [K14277]
- 124854106: U2 spliceosomal RNA [K14277]
- 124854107: U2 spliceosomal RNA [K14277]
- 124854109: U2 spliceosomal RNA [K14277]
- 124854111: U1 spliceosomal RNA [K14276]
- 124854113: U2 spliceosomal RNA [K14277]
- 124854114: U2 spliceosomal RNA [K14277]
- 124854115: U2 spliceosomal RNA [K14277]
- 124854117: U2 spliceosomal RNA [K14277]
- 124854118: U2 spliceosomal RNA [K14277]
- 124854122: U1 spliceosomal RNA [K14276]
- 124854123: U2 spliceosomal RNA [K14277]
- 124854124: U2 spliceosomal RNA [K14277]
- 124854128: U2 spliceosomal RNA [K14277]
- 124854129: U2 spliceosomal RNA [K14277]
- 124854130: U2 spliceosomal RNA [K14277]
- 124854131: U2 spliceosomal RNA [K14277]
- 124854132: U2 spliceosomal RNA [K14277]
- 124854133: U1 spliceosomal RNA [K14276]
- 124854134: U2 spliceosomal RNA [K14277]
- 124854137: U2 spliceosomal RNA [K14277]
- 124854138: U2 spliceosomal RNA [K14277]
- 124854140: U2 spliceosomal RNA [K14277]
- 124854141: U2 spliceosomal RNA [K14277]
- 124854143: U2 spliceosomal RNA [K14277]
- 124854145: U2 spliceosomal RNA [K14277]
- 124854146: U2 spliceosomal RNA [K14277]
- 124854149: U2 spliceosomal RNA [K14277]
- 124854151: U2 spliceosomal RNA [K14277]
- 124854152: U2 spliceosomal RNA [K14277]
- 124854155: U1 spliceosomal RNA [K14276]
- 124854159: U2 spliceosomal RNA [K14277]
- 124854160: U2 spliceosomal RNA [K14277]
- 124854162: U2 spliceosomal RNA [K14277]
- 124854163: U2 spliceosomal RNA [K14277]
- 124854164: U2 spliceosomal RNA [K14277]
- 124854165: U2 spliceosomal RNA [K14277]
- 124854166: U1 spliceosomal RNA [K14276]
- 124854168: U2 spliceosomal RNA [K14277]
- 124854169: U2 spliceosomal RNA [K14277]
- 124854170: U2 spliceosomal RNA [K14277]
- 124854177: U1 spliceosomal RNA [K14276]
- 124854179: U2 spliceosomal RNA [K14277]
- 124854180: U2 spliceosomal RNA [K14277]
- 124854185: U2 spliceosomal RNA [K14277]
- 124854189: U2 spliceosomal RNA [K14277]
- 124854190: U2 spliceosomal RNA [K14277]
- 124854196: U2 spliceosomal RNA [K14277]
- 124854197: U2 spliceosomal RNA [K14277]
- 124854200: U2 spliceosomal RNA [K14277]
- 124854203: U2 spliceosomal RNA [K14277]
- 124854206: U2 spliceosomal RNA [K14277]
- 124854208: U2 spliceosomal RNA [K14277]
- 124854210: U1 spliceosomal RNA [K14276]
- 124854211: U2 spliceosomal RNA [K14277]
- 124854212: U2 spliceosomal RNA [K14277]
- 124854213: U2 spliceosomal RNA [K14277]
- 124854214: U2 spliceosomal RNA [K14277]
- 124854215: U2 spliceosomal RNA [K14277]
- 124854218: U2 spliceosomal RNA [K14277]
- 124854224: U2 spliceosomal RNA [K14277]
- 124854225: U2 spliceosomal RNA [K14277]
- 124854227: U2 spliceosomal RNA [K14277]
- 124854228: U2 spliceosomal RNA [K14277]
- 124854231: U2 spliceosomal RNA [K14277]
- 124854232: U1 spliceosomal RNA [K14276]
- 124854235: U2 spliceosomal RNA [K14277]
- 124854238: U2 spliceosomal RNA [K14277]
- 124854239: U2 spliceosomal RNA [K14277]
- 124854244: U2 spliceosomal RNA [K14277]
- 124854249: U2 spliceosomal RNA [K14277]
- 124854251: U2 spliceosomal RNA [K14277]
- 124854253: U2 spliceosomal RNA [K14277]
- 124854254: U2 spliceosomal RNA [K14277]
- 124854256: U2 spliceosomal RNA [K14277]
- 124854257: U2 spliceosomal RNA [K14277]
- 124854258: U2 spliceosomal RNA [K14277]
- 124854259: U2 spliceosomal RNA [K14277]
- 124854261: U2 spliceosomal RNA [K14277]
- 124854262: U2 spliceosomal RNA [K14277]
- 124854265: U2 spliceosomal RNA [K14277]
- 124854267: U2 spliceosomal RNA [K14277]
- 124854271: U1 spliceosomal RNA [K14276]
- 124854272: U2 spliceosomal RNA [K14277]
- 124854275: U2 spliceosomal RNA [K14277]
- 124854277: U2 spliceosomal RNA [K14277]
- 124854282: U2 spliceosomal RNA [K14277]
- 124854284: U2 spliceosomal RNA [K14277]
- 124854288: U2 spliceosomal RNA [K14277]
- 124854289: U2 spliceosomal RNA [K14277]
- 124854295: U2 spliceosomal RNA [K14277]
- 124854296: U2 spliceosomal RNA [K14277]
- 124854297: U2 spliceosomal RNA [K14277]
- 124854299: U2 spliceosomal RNA [K14277]
- 124854302: U2 spliceosomal RNA [K14277]
- 124854303: U2 spliceosomal RNA [K14277]
- 124854306: U2 spliceosomal RNA [K14277]
- 124854308: U2 spliceosomal RNA [K14277]
- 124854310: U2 spliceosomal RNA [K14277]
- 124854311: U2 spliceosomal RNA [K14277]
- 124854316: U2 spliceosomal RNA [K14277]
- 124854319: U2 spliceosomal RNA [K14277]
- 124854321: U2 spliceosomal RNA [K14277]
- 124854326: U2 spliceosomal RNA [K14277]
- 124854327: U2 spliceosomal RNA [K14277]
- 124854328: U2 spliceosomal RNA [K14277]
- 124854332: U2 spliceosomal RNA [K14277]
- 124854336: U2 spliceosomal RNA [K14277]
- 124854343: U2 spliceosomal RNA [K14277]
- 124854344: U2 spliceosomal RNA [K14277]
- 124854350: U2 spliceosomal RNA [K14277]
- 124854354: U2 spliceosomal RNA [K14277]
- 124854356: U2 spliceosomal RNA [K14277]
- 124854357: U2 spliceosomal RNA [K14277]
- 124854358: U2 spliceosomal RNA [K14277]
- 124854360: U2 spliceosomal RNA [K14277]
- 124854363: U2 spliceosomal RNA [K14277]
- 124854365: U2 spliceosomal RNA [K14277]
- 124854366: U2 spliceosomal RNA [K14277]
- 124854368: U2 spliceosomal RNA [K14277]
- 124854369: U2 spliceosomal RNA [K14277]
- 124854370: U2 spliceosomal RNA [K14277]
- 124854371: U2 spliceosomal RNA [K14277]
- 124854372: U2 spliceosomal RNA [K14277]
- 124854377: U2 spliceosomal RNA [K14277]
- 124854379: U2 spliceosomal RNA [K14277]
- 124854381: U2 spliceosomal RNA [K14277]
- 124854382: U1 spliceosomal RNA [K14276]
- 124854385: U2 spliceosomal RNA [K14277]
- 124854388: U2 spliceosomal RNA [K14277]
- 124854389: U2 spliceosomal RNA [K14277]
- 124854397: U2 spliceosomal RNA [K14277]
- 124854399: U2 spliceosomal RNA [K14277]
- 124854405: U2 spliceosomal RNA [K14277]
- 124854406: U2 spliceosomal RNA [K14277]
- 124854407: U2 spliceosomal RNA [K14277]
- 124854410: U2 spliceosomal RNA [K14277]
- 124854412: U2 spliceosomal RNA [K14277]
- 124854418: U2 spliceosomal RNA [K14277]
- 124854419: U2 spliceosomal RNA [K14277]
- 124854420: U2 spliceosomal RNA [K14277]
- 124854421: U2 spliceosomal RNA [K14277]
- 124854423: U2 spliceosomal RNA [K14277]
- 124854429: U2 spliceosomal RNA [K14277]
- 124854432: U2 spliceosomal RNA [K14277]
- zmat2 (124854906): zinc finger matrin-type protein 2 [K12848]

Name of this pathway: Spliceosome - Hippoglossus stenolepis (Pacific halibut)
KEGG pathway hsp03040
